Organism: Brachypodium distachyon
Source: PlantRegMap
Method: promoter motif matches that lie in conserved elements or pass the FunTFBS conservation filter

Targets with a functional binding site (FunTFBS) (30):
Bradi1g00405, Bradi1g14495, Bradi1g31837, Bradi1g34240, Bradi1g34591, Bradi1g35751, Bradi1g36555, Bradi1g48590, Bradi1g56069, Bradi1g65760, Bradi1g77620, Bradi2g01600, Bradi2g36910, Bradi2g37095, Bradi2g50250, Bradi3g05600, Bradi3g06780, Bradi3g23344, Bradi3g23345, Bradi3g40343, Bradi3g54236, Bradi3g56430, Bradi4g02304, Bradi4g05034, Bradi4g27390,
Bradi4g28975, Bradi4g30110, Bradi4g30730, Bradi4g37430, Bradi5g11010

Targets with a motif in a conserved element (71):
Bradi1g05749, Bradi1g07492, Bradi1g07970, Bradi1g18580, Bradi1g19903, Bradi1g23060, Bradi1g27910, Bradi1g32420, Bradi1g34987, Bradi1g39217, Bradi1g50870, Bradi1g52000, Bradi1g52136, Bradi1g60664, Bradi1g60750, Bradi1g67910, Bradi1g68430, Bradi1g71290, Bradi1g77210, Bradi1g77840, Bradi2g02320, Bradi2g04197, Bradi2g07180, Bradi2g07795, Bradi2g10960,
Bradi2g11740, Bradi2g13087, Bradi2g14590, Bradi2g18160, Bradi2g22010, Bradi2g34520, Bradi2g36580, Bradi2g38590, Bradi2g38680, Bradi2g42597, Bradi2g50180, Bradi2g52110, Bradi2g55050, Bradi2g55126, Bradi2g59750, Bradi2g61485, Bradi2g61696, Bradi3g05693, Bradi3g09407, Bradi3g17165, Bradi3g19087, Bradi3g19477, Bradi3g27325, Bradi3g27460, Bradi3g27827,
Bradi3g29007, Bradi3g29500, Bradi3g50067, Bradi4g06930, Bradi4g17790, Bradi4g19020, Bradi4g19730, Bradi4g22650, Bradi4g27030, Bradi4g29795, Bradi4g29860, Bradi4g32920, Bradi4g34440, Bradi4g34760, Bradi4g37318, Bradi5g01730, Bradi5g01855, Bradi5g13944, Bradi5g13947, Bradi5g15205, Bradi5g21060

Regulon: Bradi1g63680 targets
